Organism: Negativicoccus succinicivorans. Proteins placed by automatic annotation (unreviewed entries).

Sub-pathway: CoA from (R)-pantothenate
Step 1 of 5: pantothenate kinase (EC 2.7.1.33). Genes: coaX (HNR45_000502, A0A841R4J1)
  (R)-pantothenate + ATP = (R)-4'-phosphopantothenate + ADP + H(+) [RHEA:16373]
Step 3 of 5: phosphopantothenoylcysteine decarboxylase (EC 4.1.1.36); phosphopantothenate--cysteine ligase (CTP) (EC 6.3.2.5). Genes: coaBC (HNR45_000177, A0A841QZP9)
  N-[(R)-4-phosphopantothenoyl]-L-cysteine + H(+) = (R)-4'-phosphopantetheine + CO2 [RHEA:16793]
  (R)-4'-phosphopantothenate + L-cysteine + CTP = N-[(R)-4-phosphopantothenoyl]-L-cysteine + CMP + diphosphate + H(+) [RHEA:19397]
Step 4 of 5: pantetheine-phosphate adenylyltransferase (EC 2.7.7.3). Genes: coaD (HNR45_000084, A0A841R386)
  (R)-4'-phosphopantetheine + ATP + H(+) = 3'-dephospho-CoA + diphosphate [RHEA:19801]
Step 5 of 5: dephospho-CoA kinase (EC 2.7.1.24). Genes: coaE (HNR45_001150, A0A841R4W6)
  3'-dephospho-CoA + ATP = ADP + CoA + H(+) [RHEA:18245]

Pathway: coenzyme A biosynthesis (cofactor biosynthesis) in Negativicoccus succinicivorans.
